Glyma.01G022500 targets
Glycine max, PlantRegMap

Method: promoter scan with the factor's binding motif, no further support

Genes with the motif in their promoter (569):
Glyma.01G018000, Glyma.01G021400, Glyma.01G028100, Glyma.01G036100, Glyma.01G042500, Glyma.01G042600, Glyma.01G063700, Glyma.01G093600, Glyma.01G100000, Glyma.01G102900, Glyma.01G112100, Glyma.01G114100, Glyma.01G122700, Glyma.01G124300, Glyma.01G154200, Glyma.01G157500, Glyma.01G176800, Glyma.01G180100, Glyma.01G183800, Glyma.01G186800, Glyma.01G190100, Glyma.01G196100, Glyma.01G198000, Glyma.01G209600, Glyma.01G222100,
Glyma.01G222300, Glyma.01G239000, Glyma.01G244600, Glyma.02G005800, Glyma.02G010900, Glyma.02G043200, Glyma.02G054900, Glyma.02G073300, Glyma.02G076700, Glyma.02G121300, Glyma.02G127900, Glyma.02G129700, Glyma.02G131700, Glyma.02G136400, Glyma.02G147300, Glyma.02G147400, Glyma.02G161800, Glyma.02G165800, Glyma.02G166500, Glyma.02G181200, Glyma.02G203200, Glyma.02G206100, Glyma.02G216600, Glyma.02G221700, Glyma.02G227900,
Glyma.02G232000, Glyma.02G241500, Glyma.02G243600, Glyma.02G264000, Glyma.02G264800, Glyma.02G272900, Glyma.02G288600, Glyma.02G289000, Glyma.02G292300, Glyma.02G293200, Glyma.02G298600, Glyma.02G311500, Glyma.02G312200, Glyma.03G022800, Glyma.03G025400, Glyma.03G027300, Glyma.03G037800, Glyma.03G050100, Glyma.03G089700, Glyma.03G092000, Glyma.03G092100, Glyma.03G103000, Glyma.03G119900, Glyma.03G153900, Glyma.03G178100,
Glyma.03G192200, Glyma.03G198700, Glyma.03G216100, Glyma.03G229000, Glyma.03G242900, Glyma.03G262500, Glyma.04G015400, Glyma.04G066000, Glyma.04G069000, Glyma.04G078400, Glyma.04G092600, Glyma.04G098800, Glyma.04G106300, Glyma.04G108900, Glyma.04G115100, Glyma.04G125800, Glyma.04G128400, Glyma.04G131900, Glyma.04G138700, Glyma.04G141400, Glyma.04G147400, Glyma.04G147900, Glyma.04G160100, Glyma.04G171600, Glyma.04G178100,
Glyma.04G178300, Glyma.04G183600, Glyma.04G191300, Glyma.04G193600, Glyma.04G202300, Glyma.04G202600, Glyma.04G214600, Glyma.04G234200, Glyma.04G237800, Glyma.04G243300, Glyma.04G249000, Glyma.04G251500, Glyma.05G002700, Glyma.05G029600, Glyma.05G030400, Glyma.05G038300, Glyma.05G040400, Glyma.05G051300, Glyma.05G062300, Glyma.05G062400, Glyma.05G067500, Glyma.05G073400, Glyma.05G078400, Glyma.05G085900, Glyma.05G088000,
Glyma.05G096400, Glyma.05G107900, Glyma.05G114800, Glyma.05G115600, Glyma.05G141200, Glyma.05G143100, Glyma.05G146500, Glyma.05G157600, Glyma.05G164000, Glyma.05G168900, Glyma.05G170700, Glyma.05G175600, Glyma.05G193500, Glyma.05G195600, Glyma.05G210500, Glyma.05G227600, Glyma.05G228800, Glyma.05G232400, Glyma.05G246200, Glyma.05G247700, Glyma.06G000700, Glyma.06G003700, Glyma.06G017600, Glyma.06G069400, Glyma.06G069900,
Glyma.06G070200, Glyma.06G081800, Glyma.06G123500, Glyma.06G126300, Glyma.06G148100, Glyma.06G151500, Glyma.06G174300, Glyma.06G180800, Glyma.06G181600, Glyma.06G186900, Glyma.06G192300, Glyma.06G198600, Glyma.06G198900, Glyma.06G206700, Glyma.06G207400, Glyma.06G208500, Glyma.06G208600, Glyma.06G215200, Glyma.06G216200, Glyma.06G226800, Glyma.06G231100, Glyma.06G243500, Glyma.06G249400, Glyma.06G263900, Glyma.06G270900,
Glyma.06G271700, Glyma.06G279000, Glyma.06G284200, Glyma.06G287300, Glyma.06G309400, Glyma.06G310700, Glyma.06G312100, Glyma.07G005100, Glyma.07G009200, Glyma.07G016100, Glyma.07G027900, Glyma.07G032900, Glyma.07G054900, Glyma.07G059300, Glyma.07G062700, Glyma.07G086800, Glyma.07G111700, Glyma.07G122700, Glyma.07G122800, Glyma.07G123300, Glyma.07G127700, Glyma.07G142900, Glyma.07G143300, Glyma.07G158500, Glyma.07G166200,
Glyma.07G171600, Glyma.07G172000, Glyma.07G172200, Glyma.07G180100, Glyma.07G196800, Glyma.07G197700, Glyma.07G211800, Glyma.07G212100, Glyma.07G224900, Glyma.07G225400, Glyma.07G233600, Glyma.07G235800, Glyma.07G236500, Glyma.07G246700, Glyma.07G269700, Glyma.08G003200, Glyma.08G010200, Glyma.08G010300, Glyma.08G043000, Glyma.08G047600, Glyma.08G047700, Glyma.08G056400, Glyma.08G072300, Glyma.08G096700, Glyma.08G097200,
Glyma.08G102700, Glyma.08G113100, Glyma.08G116000, Glyma.08G136300, Glyma.08G144800, Glyma.08G145900, Glyma.08G169400, Glyma.08G170300, Glyma.08G174800, Glyma.08G175200, Glyma.08G175400, Glyma.08G182400, Glyma.08G194700, Glyma.08G207300, Glyma.08G215800, Glyma.08G220300, Glyma.08G232900, Glyma.08G234200, Glyma.08G243600, Glyma.08G260400, Glyma.08G265600, Glyma.08G266200, Glyma.08G267000, Glyma.08G270200, Glyma.08G278600,
Glyma.08G307400, Glyma.08G318100, Glyma.08G331200, Glyma.08G335800, Glyma.08G344000, Glyma.08G344600, Glyma.08G345500, Glyma.08G351800, Glyma.08G366900, Glyma.09G008200, Glyma.09G038200, Glyma.09G081800, Glyma.09G093400, Glyma.09G096900, Glyma.09G100400, Glyma.09G110800, Glyma.09G112400, Glyma.09G114200, Glyma.09G151400, Glyma.09G181100, Glyma.09G200300, Glyma.09G223800, Glyma.09G239100, Glyma.09G285700, Glyma.10G004400,
Glyma.10G011200, Glyma.10G015200, Glyma.10G015300, Glyma.10G024300, Glyma.10G041300, Glyma.10G050000, Glyma.10G059400, Glyma.10G087300, Glyma.10G088700, Glyma.10G097300, Glyma.10G104000, Glyma.10G105600, Glyma.10G112600, Glyma.10G119000, Glyma.10G120100, Glyma.10G121200, Glyma.10G126400, Glyma.10G135100, Glyma.10G143400, Glyma.10G152100, Glyma.10G157200, Glyma.10G167200, Glyma.10G175900, Glyma.10G176000, Glyma.10G195900,
Glyma.10G204500, Glyma.10G216700, Glyma.10G247900, Glyma.10G266800, Glyma.10G282200, Glyma.10G282400, Glyma.11G010000, Glyma.11G040400, Glyma.11G043100, Glyma.11G043700, Glyma.11G044200, Glyma.11G045000, Glyma.11G046800, Glyma.11G049700, Glyma.11G052100, Glyma.11G067600, Glyma.11G069200, Glyma.11G084300, Glyma.11G110200, Glyma.11G111700, Glyma.11G111900, Glyma.11G119000, Glyma.11G177000, Glyma.11G178300, Glyma.11G206500,
Glyma.11G207100, Glyma.11G209200, Glyma.11G212100, Glyma.11G214900, Glyma.11G215200, Glyma.11G220600, Glyma.11G224200, Glyma.11G224300, Glyma.11G224400, Glyma.11G242200, Glyma.12G010800, Glyma.12G027500, Glyma.12G027700, Glyma.12G032700, Glyma.12G037700, Glyma.12G055200, Glyma.12G056800, Glyma.12G070100, Glyma.12G100000, Glyma.12G103100, Glyma.12G114500, Glyma.12G133000, Glyma.12G133300, Glyma.12G166400, Glyma.12G167900,
Glyma.12G174300, Glyma.12G175900, Glyma.12G186300, Glyma.12G191700, Glyma.12G204900, Glyma.12G216600, Glyma.12G227600, Glyma.12G239800, Glyma.13G004300, Glyma.13G011800, Glyma.13G012200, Glyma.13G012800, Glyma.13G013000, Glyma.13G013700, Glyma.13G014600, Glyma.13G015000, Glyma.13G015500, Glyma.13G020300, Glyma.13G023700, Glyma.13G023800, Glyma.13G030700, Glyma.13G030900, Glyma.13G045700, Glyma.13G067700, Glyma.13G090300,
Glyma.13G091900, Glyma.13G141100, Glyma.13G145900, Glyma.13G147300, Glyma.13G161900, Glyma.13G169800, Glyma.13G180300, Glyma.13G188100, Glyma.13G220200, Glyma.13G230100, Glyma.13G237600, Glyma.13G255900, Glyma.13G260700, Glyma.13G282400, Glyma.13G296800, Glyma.13G297500, Glyma.13G301500, Glyma.13G312000, Glyma.13G326100, Glyma.13G328200, Glyma.13G330100, Glyma.13G331100, Glyma.13G339800, Glyma.13G352100, Glyma.13G357900,
Glyma.13G369300, Glyma.14G021200, Glyma.14G029300, Glyma.14G031300, Glyma.14G058000, Glyma.14G102500, Glyma.14G131000, Glyma.14G131900, Glyma.14G133900, Glyma.14G138500, Glyma.14G138700, Glyma.14G141100, Glyma.14G149600, Glyma.14G152500, Glyma.14G157800, Glyma.14G169900, Glyma.14G170300, Glyma.14G170900, Glyma.14G175000, Glyma.14G183800, Glyma.14G190600, Glyma.14G190800, Glyma.14G193300, Glyma.14G195400, Glyma.14G219100,
Glyma.15G000500, Glyma.15G009700, Glyma.15G011700, Glyma.15G014000, Glyma.15G035400, Glyma.15G046700, Glyma.15G049200, Glyma.15G052500, Glyma.15G060400, Glyma.15G067700, Glyma.15G076300, Glyma.15G089100, Glyma.15G092400, Glyma.15G102800, Glyma.15G112600, Glyma.15G134700, Glyma.15G154900, Glyma.15G159300, Glyma.15G166000, Glyma.15G171100, Glyma.15G188100, Glyma.15G190200, Glyma.15G202600, Glyma.15G208700, Glyma.15G209400,
Glyma.15G214300, Glyma.15G215900, Glyma.15G216200, Glyma.15G218800, Glyma.15G241500, Glyma.15G241800, Glyma.15G245600, Glyma.16G077300, Glyma.16G080300, Glyma.16G081100, Glyma.16G094900, Glyma.16G114500, Glyma.16G115600, Glyma.16G135500, Glyma.16G145300, Glyma.16G149400, Glyma.16G159900, Glyma.16G169700, Glyma.16G174500, Glyma.17G014500, Glyma.17G037700, Glyma.17G038600, Glyma.17G066100, Glyma.17G066200, Glyma.17G072800,
Glyma.17G074000, Glyma.17G090700, Glyma.17G117000, Glyma.17G139100, Glyma.17G143200, Glyma.17G149800, Glyma.17G152200, Glyma.17G154500, Glyma.17G156900, Glyma.17G159000, Glyma.17G159500, Glyma.17G174400, Glyma.17G176300, Glyma.17G186700, Glyma.17G188100, Glyma.17G189200, Glyma.17G203000, Glyma.17G210100, Glyma.17G255700, Glyma.18G002400, Glyma.18G006200, Glyma.18G006700, Glyma.18G016600, Glyma.18G017700, Glyma.18G021900,
Glyma.18G029600, Glyma.18G030100, Glyma.18G034600, Glyma.18G036800, Glyma.18G048600, Glyma.18G064100, Glyma.18G066600, Glyma.18G073400, Glyma.18G076200, Glyma.18G079300, Glyma.18G108900, Glyma.18G109000, Glyma.18G126600, Glyma.18G136300, Glyma.18G158200, Glyma.18G166400, Glyma.18G189800, Glyma.18G202800, Glyma.18G230300, Glyma.18G239300, Glyma.18G252100, Glyma.18G261900, Glyma.18G266900, Glyma.18G282900, Glyma.18G293900,
Glyma.19G002900, Glyma.19G013600, Glyma.19G015900, Glyma.19G018200, Glyma.19G052100, Glyma.19G057900, Glyma.19G058400, Glyma.19G086700, Glyma.19G089700, Glyma.19G090700, Glyma.19G094200, Glyma.19G099200, Glyma.19G099800, Glyma.19G108000, Glyma.19G135500, Glyma.19G143600, Glyma.19G153600, Glyma.19G161000, Glyma.19G196000, Glyma.19G207700, Glyma.19G208500, Glyma.19G246600, Glyma.20G009100, Glyma.20G017000, Glyma.20G034900,
Glyma.20G037200, Glyma.20G052100, Glyma.20G052500, Glyma.20G087800, Glyma.20G105500, Glyma.20G106000, Glyma.20G130700, Glyma.20G147500, Glyma.20G151600, Glyma.20G152700, Glyma.20G177000, Glyma.20G207500, Glyma.20G217900, Glyma.U007200, Glyma.U009700, Glyma.U016000, Glyma.U025500, Glyma.U035400, Glyma.U041600
